RNA processing > RNA chaperone activities > RNA chaperone (LA/IRP2)
Ceratophyllum demersum, MapMan bin assignment (PLAZA 5.0)

Identifier: 16.7.3
Parent bin: RNA processing > RNA chaperone activities

Genes assigned to this bin (2):
- CDE05G2503
- CDE05G1114
